MapMan bin: Solute transport > primary active transport > P-type ATPase superfamily > P4 family > phospholipid flippase complex > regulatory component ALIS
Species: Olea europaea
Database: MapMan bin assignment (PLAZA 5.0)
Identifier: 24.1.2.4.1.2
Parent bin: Solute transport > primary active transport > P-type ATPase superfamily > P4 family > phospholipid flippase complex

Genes assigned to this bin (7):
Oeu002793.1 Oeu005063.1 Oeu008945.1 Oeu025999.1 Oeu042525.1 Oeu044191.1 Oeu048995.1
